Organism: Punica granatum. Proteins placed by automatic annotation (unreviewed entries).

Member: glycine transaminase (EC 2.6.1.4); alanine--glyoxylate transaminase (EC 2.6.1.44). Genes: CRG98_002648 (A0A2I0L8W5)
  glycine + 2-oxoglutarate = glyoxylate + L-glutamate [RHEA:14089]
  glyoxylate + L-alanine = glycine + pyruvate [RHEA:24248]
Member: alanine--glyoxylate transaminase (EC 2.6.1.44); glycine transaminase (EC 2.6.1.4). Genes: LOC116209791 (A0A218WTC7)
  glyoxylate + L-alanine = glycine + pyruvate [RHEA:24248]
  glycine + 2-oxoglutarate = glyoxylate + L-glutamate [RHEA:14089]
Other members. Genes: LOC116211568 (A0A218W7C4), CRG98_029175 (A0A2I0J2G1), CRG98_029174 (A0A2I0J2H0)

Pathway: C4 acid pathway (photosynthesis) in Punica granatum.
